# GlycosylTransferase family GT96

CAZy family.
Activities in Family: UDP-Gal: peptidyl serine α-galactosyltransferase (EC 2.4.1.-);
Mechanism: retaining
Note: Activity demonstrated for three members of the family by Saito et al., J. Biol. Chem. (2014) 289:20405-20420 [PMID: 24914209]

Characterized enzymes:
UDP-Gal: peptidyl serine α-galactosyltransferase (Sgt1;CrSGT1), EC 2.4.1.- - Chlamydomonas reinhardtii; GenBank BAL63043.1; UniProt H3JU05